Gut microbiome atlas model msp_0500: Cysteine and methionine metabolism
Organism: unclassified Erysipelotrichaceae (metagenomic species pangenome msp_0500)
26 reactions.
The model file names no subsystems; reactions are grouped by the subsystem or pathway that their identifiers have in BiGG, VMH, KEGG or MetaCyc, so a group may be only a fragment of its pathway.

reaction | equation | compartment | EC | gene rule | PMID
rxn00423: serine O-acetyltransferase | Acetyl-CoA + L-Serine → CoA + O-Acetyl-L-serine | cytosol | 2.3.1.30 | - | -
rxn00649: O3-Acetyl-L-serine acetate-lyase (adding hydrogen sulfide) | H2S + O-Acetyl-L-serine → Acetate + H+ + L-Cysteine | cytosol | 2.5.1.47, 2.5.1.65, 4.2.99.8 | - | -
rxn00566: L-Cysteine L-homocysteine-lyase (deaminating) | H2O + L-Cysteine → NH3 + Pyruvate + H2S | cytosol | 4.1.99.1, 4.4.1.1, 4.4.1.8 | - | -
rxn01735: L-Cystine Lysteine-lyase (deaminating) | H2O + L-Cystine ⇌ NH3 + Pyruvate + Thiocysteine | cytosol | 4.4.1.1, 4.4.1.8 | - | -
rxn00952: O-Acetyl-L-homoserine acetate-lyase (adding methanethiol) | H2S + O-Acetyl-L-homoserine → Acetate + H+ + Homocysteine | cytosol | 2.5.1.49, 4.2.99.8, 4.2.99.10 | - | -
rxn00141: S-Adenosyl-L-homocysteine hydrolase | Adenosine + Homocysteine → H2O + S-Adenosyl-homocysteine | cytosol | 3.3.1.1 | - | -
rxn00143: S-Adenosyl-L-homocysteine homocysteinylribohydrolase | H2O + S-Adenosyl-homocysteine ⇌ Adenine + S-Ribosylhomocysteine | cytosol | 3.2.2.9 | - | -
rxn01021: Methylthioadenosine methylthioribohydrolase | H2O + 5-Methylthioadenosine ⇌ Adenine + 5-Methylthio-D-ribose | cytosol | 3.2.2.16, 3.2.2.9 | - | -
rxn00693: 5-Methyltetrahydrofolate:L-homocysteine S-methyltransferase | 5-Methyltetrahydrofolate + Homocysteine → L-Methionine + Tetrahydrofolate | cytosol | 2.1.1.13, 2.1.1.14 | - | -
rxn00126: ATP:L-methione S-adenosyltransferase | H2O + ATP + L-Methionine ⇌ Phosphate + PPi + S-Adenosyl-L-methionine | cytosol | 2.5.1.6 | - | -
rxn06799: S-Adenosyl-L-methionine:DNA (cytosine-5-)-methyltransferase | S-Adenosyl-L-methionine + DNA cytosine → S-Adenosyl-homocysteine + H+ + DNA 5-methylcytosine | cytosol | 2.1.1.37 | - | -
rxn00456: L-Methionine methanethiol-lyase (deaminating) | H2O + L-Methionine ⇌ NH3 + 2-Oxobutyrate + MTTL | cytosol | 4.4.1.11 | - | -
rxn05108: 2-keto-4-methylthiobutyrate transamination | L-Glutamate + 4-methylthio 2-oxobutyrate ⇌ 2-Oxoglutarate + L-Methionine | cytosol | 2.6.1.5, 2.6.1.57 | - | -
rxn00647: L-Cysteine:2-oxoglutarate aminotransferase | 2-Oxoglutarate + L-Cysteine ⇌ L-Glutamate + Mercaptopyruvate | cytosol | 2.6.1.3, 2.6.1.1 | - | -
rxn01757: L-Cysteate:2-oxoglutarate aminotransferase | 2-Oxoglutarate + L-Cysteate ⇌ L-Glutamate + 3-Sulfopyruvate | cytosol | 2.6.1.1 | - | -
rxn01906: 3-Sulfino-L-alanine:2-oxoglutarate aminotransferase | L-Glutamate + 3-Sulfinopyruvate → 2-Oxoglutarate + 3-Sulfinoalanine | cytosol | 2.6.1.1 | - | -
rxn04934: (R)-2-hydroxyacid:NAD+ oxidoreductase | NADH + H+ + 3-Sulfopyruvate → NAD + (2R)-3-Sulfolactate | cytosol | 1.1.1.272 | - | -
rxn02228: 3-Mercaptolactate:NAD+ oxidoreductase | NADH + H+ + Mercaptopyruvate → NAD + 3-Mercaptolactate | cytosol | 1.1.1.27 | - | -
rxn03052: 5-Methyltetrahydropteroyltri-L-glutamate:L-homocysteine | 5-Methyltetrahydropteroyltri-L-glutamate + Homocysteine → L-Methionine + Tetrahydropteroyltri-L-glutamate | cytosol | 2.1.1.14 | - | -
rxn00645: L-Cysteine:oxygen oxidoreductase | O2 + L-Cysteine → H+ + 3-Sulfinoalanine | cytosol | 1.13.11.20 | - | -
rxn00426: L-Serine hydro-lyase (deaminating) | L-Serine ⇌ H2O + Dehydroalanine | cytosol | 4.3.1.17 | - | -
rxn01303: Acetyl-CoA:L-homoserine O-acetyltransferase | Acetyl-CoA + L-Homoserine → CoA + O-Acetyl-L-homoserine | cytosol | 2.3.1.31 | - | -
rxn06078: O-Acetyl-L-homoserine acetate-lyase (adding methanethiol) | H2S2O3 + O-Acetyl-L-homoserine + trdrd → Acetate + Sulfite + Homocysteine + trdox | cytosol | 2.5.1.49 | - | -
rxn01304: Succinyl-CoA:L-homoserine O-succinyltransferase | Succinyl-CoA + L-Homoserine → CoA + O-Succinyl-L-homoserine | cytosol | 2.3.1.46 | - | -
rxn06077: L-methionine:oxidized-thioredoxin S-oxidoreductase | L-Methionine S-oxide + trdrd → H2O + L-Methionine + trdox | cytosol | 1.8.4.13, 1.8.4.14 | - | -
rxn07450: L-cysteate bisulfite-lyase (deaminating) | H2O + L-Cysteate → NH3 + Pyruvate + Sulfite | cytosol | 4.4.1.25 | - | -